L-methionine biosynthesis via de novo pathway in Ascochyta lentis

Class: Amino-acid biosynthesis. Proteins placed by automatic annotation (unreviewed entries).

Sub-pathway: L-homoserine from L-aspartate
Step 2 of 3: aspartate-semialdehyde dehydrogenase (EC 1.2.1.11). Genes: EKO04_002953 (A0A8H7MJM9)
  L-aspartate 4-semialdehyde + phosphate + NADP(+) = 4-phospho-L-aspartate + NADPH + H(+) [RHEA:24284]
Step 3 of 3: homoserine dehydrogenase (EC 1.1.1.3). Genes: EKO04_008106 (A0A8H7MHK1), EKO04_004609 (A0A8H7MKP0)
  L-homoserine + NADP(+) = L-aspartate 4-semialdehyde + NADPH + H(+) [RHEA:15761]

Not placed at a step:
Other members. Genes: EKO04_008354 (A0A8H7IVC1)
